# Protein modification > S-nitrosylation

Organism: Trifolium pratense
Source: MapMan bin assignment (PLAZA 5.0)

Protein modification > S-nitrosylation > S-nitrosoglutathione reductase (GSNOR) (1):
TPR.G30852

Protein modification > S-nitrosylation > protein-S-nitrosothiol reductase (TRX5) (4):
TPR.G2391, TPR.G30479, TPR.G661, TPR.G12337

Identifier: 18.7
Parent bin: Protein modification
Child terms with annotated genes: Protein modification > S-nitrosylation > S-nitrosoglutathione reductase (GSNOR) (1); Protein modification > S-nitrosylation > protein-S-nitrosothiol reductase (TRX5) (4)
